Protein homeostasis > ubiquitin-proteasome system > ubiquitin-fold protein deconjugation > ubiquitin deconjugation > OTU deubiquitinase activities
Magnolia biondii, MapMan bin assignment (PLAZA 5.0)

Identifier: 19.2.3.1.2
Parent bin: Protein homeostasis > ubiquitin-proteasome system > ubiquitin-fold protein deconjugation > ubiquitin deconjugation
Child terms with annotated genes: Protein homeostasis > ubiquitin-proteasome system > ubiquitin-fold protein deconjugation > ubiquitin deconjugation > OTU deubiquitinase activities > deubiquitinase (OTU1) (2); Protein homeostasis > ubiquitin-proteasome system > ubiquitin-fold protein deconjugation > ubiquitin deconjugation > OTU deubiquitinase activities > deubiquitinase (OTU3-4) (4); Protein homeostasis > ubiquitin-proteasome system > ubiquitin-fold protein deconjugation > ubiquitin deconjugation > OTU deubiquitinase activities > deubiquitinase (OTU5) (2); Protein homeostasis > ubiquitin-proteasome system > ubiquitin-fold protein deconjugation > ubiquitin deconjugation > OTU deubiquitinase activities > deubiquitinase (OTU6-12) (2)

Protein homeostasis > ubiquitin-proteasome system > ubiquitin-fold protein deconjugation > ubiquitin deconjugation > OTU deubiquitinase activities > deubiquitinase (OTU1) (2):
MBI07_g35974_MAGBIO, MBI10_g42797_MAGBIO

Protein homeostasis > ubiquitin-proteasome system > ubiquitin-fold protein deconjugation > ubiquitin deconjugation > OTU deubiquitinase activities > deubiquitinase (OTU3-4) (4):
- MBI04_g14256_MAGBIO
- MBI08_g34938_MAGBIO
- MBI14_g32935_MAGBIO
- MBI17_g11103_MAGBIO

Protein homeostasis > ubiquitin-proteasome system > ubiquitin-fold protein deconjugation > ubiquitin deconjugation > OTU deubiquitinase activities > deubiquitinase (OTU5) (2):
MBI02_g41662_MAGBIO, MBI13_g04790_MAGBIO

Protein homeostasis > ubiquitin-proteasome system > ubiquitin-fold protein deconjugation > ubiquitin deconjugation > OTU deubiquitinase activities > deubiquitinase (OTU6-12) (2):
MBI18_g24222_MAGBIO, MBI11_g11955_MAGBIO
